A KEGG organism pathway
Organism: Mycoplasma cavipharyngis (Prokaryotes > Bacteria > Mycoplasmatota > Mycoplasmoides)
Genes are placed on KEGG's reference pathway by orthology. The organism may not use every step.

## Reactions
  Nicotinate D-ribonucleotide <=> Deamino-NAD+. ATP + Nicotinate D-ribonucleotide <=> Diphosphate + Deamino-NAD+ (R03005, EC 2.7.7.18). Catalysed by nicotinate-nucleotide adenylyltransferase: MCAV_04280, MCAV_04350.
  Nicotinate D-ribonucleotide <=> Nicotinate. Nicotinate D-ribonucleotide + Diphosphate + ADP + Orthophosphate <=> Nicotinate + 5-Phospho-alpha-D-ribose 1-diphosphate + ATP + H2O + H+ (R01724, EC 6.3.4.21). Catalysed by nicotinate phosphoribosyltransferase: MCAV_04340.
  Nicotinate D-ribonucleoside <=> Nicotinate. Nicotinate D-ribonucleoside + Orthophosphate <=> Nicotinate + alpha-D-Ribose 1-phosphate + H+ (R02295, EC 2.4.2.1). Catalysed by purine-nucleoside phosphorylase: MCAV_01820.
  Nicotinamide D-ribonucleotide <=> NAD+. ATP + Nicotinamide D-ribonucleotide <=> Diphosphate + NAD+ (R00137, EC 2.7.7.18). Catalysed by nicotinate-nucleotide adenylyltransferase: MCAV_04280, MCAV_04350.
  NAD+ => NADP+. ATP + NAD+ <=> ADP + NADP+ (R00104, EC 2.7.1.23). Catalysed by NAD+ kinase: MCAV_07140.
  Nicotinamide-beta-riboside <=> Nicotinamide. Nicotinamide-beta-riboside + Orthophosphate <=> Nicotinamide + alpha-D-Ribose 1-phosphate (R02294, EC 2.4.2.1). Catalysed by purine-nucleoside phosphorylase: MCAV_01820.

This pathway is Nicotinate and nicotinamide metabolism - Mycoplasma cavipharyngis.
KEGG pathway mcag00760
Class: Metabolism > Metabolism of cofactors and vitamins
